One subsystem of AGORA2 Proteus vulgaris CICC, a genome-scale metabolic model of Proteus vulgaris CICC, version 2.01: 21 reactions and 30 genes.
Reactions are grouped by the subsystem they have in other AGORA2 strains.

1. aldehyde dehydrogenase (aminoacetaldehyde, nad[c]), EC 1.2.1.3
   Aminoacetaldehyde + H2O + NAD+ <-> Glycine + 2 H+ + NADH  (cytoplasm)
   Genes: Proteus_vulgaris_CICC__.RAST.CDS.2674
   MetaNetX MNXR27865

2. 2-Oxogluterate synthase, EC 1.2.4.2, 1.8.1.4, 2.3.1.61
   CO2 + NADH + Succinyl-CoA -> 2-Oxoglutarate + CoA + NAD+  (cytoplasm)
   Genes: Proteus_vulgaris_CICC__.RAST.CDS.3473 or Proteus_vulgaris_CICC__.RAST.CDS.3472
   MetaNetX MNXR595

3. alcohol dehydrogenase (glycerol), EC 1.1.1.1
   D-Glyceraldehyde + H+ + NADH <-> Glycerol + NAD+  (cytoplasm)
   Genes: Proteus_vulgaris_CICC__.RAST.CDS.647 or Proteus_vulgaris_CICC__.RAST.CDS.3370
   MetaNetX MNXR68334

4. alcohol dehydrogenase (butanol), EC 1.1.1.-
   butanol + NAD+ <-> Butanal + H+ + NADH  (cytoplasm)
   Genes: Proteus_vulgaris_CICC__.RAST.CDS.682 and unknown gene
   MetaNetX MNXR15352

5. Malic Enzyme (NADP), EC 1.1.1.40
   L-malate + NADP+ -> CO2 + NADPH + Pyruvate  (cytoplasm)
   Genes: Proteus_vulgaris_CICC__.RAST.CDS.774
   Rhea 18256; KEGG R00216; MetaNetX MNXR101443

6. D-Lactate Dehydrogenase, EC 1.1.1.28
   D-lactate + NAD+ <-> H+ + NADH + Pyruvate  (cytoplasm)
   Genes: Proteus_vulgaris_CICC__.RAST.CDS.287 or Proteus_vulgaris_CICC__.RAST.CDS.46
   Rhea 16372; KEGG R00704; MetaNetX MNXR101037

7. pyruvate formate lyase, EC 2.3.1.54
   CoA + Pyruvate -> Acetyl-CoA + Formate  (cytoplasm)
   Genes: Proteus_vulgaris_CICC__.RAST.CDS.3321 or Proteus_vulgaris_CICC__.RAST.CDS.572 or Proteus_vulgaris_CICC__.RAST.CDS.2854 or Proteus_vulgaris_CICC__.RAST.CDS.3322 or Proteus_vulgaris_CICC__.RAST.CDS.571
   MetaNetX MNXR4175

8. acetaldehyde dehydrogenase (acetylating), EC 1.2.1.10
   Acetaldehyde + CoA + NAD+ <-> Acetyl-CoA + H+ + NADH  (cytoplasm)
   Genes: Proteus_vulgaris_CICC__.RAST.CDS.647 or Proteus_vulgaris_CICC__.RAST.CDS.575
   MetaNetX MNXR353

9. Acetyl-CoA:carbon-dioxide ligase (ADP-forming), EC 6.4.1.2
   Acetyl-CoA + Carboxybiotin-carboxyl-carrier protein -> Holocarboxylase (biotin covalent bound to Lys residue of apoC) + Malonyl-CoA  (cytoplasm)
   Genes: Proteus_vulgaris_CICC__.RAST.CDS.2974 and (Proteus_vulgaris_CICC__.RAST.CDS.394 or Proteus_vulgaris_CICC__.RAST.CDS.3046)
   MetaNetX MNXR48676

10. phosphotransacetylase, EC 2.3.1.8
   Acetyl-CoA + phosphate <-> Acetyl phosphate + CoA  (cytoplasm)
   Genes: Proteus_vulgaris_CICC__.RAST.CDS.2989
   MetaNetX MNXR4502

11. acetate kinase, EC 2.7.2.1
   Acetate + ATP <-> Acetyl phosphate + ADP  (cytoplasm)
   Genes: Proteus_vulgaris_CICC__.RAST.CDS.2990
   MetaNetX MNXR390

12. acylphosphatase (2), EC 3.6.1.7
   Acetyl phosphate + H2O -> Acetate + H+ + phosphate  (cytoplasm)
   Genes: Proteus_vulgaris_CICC__.RAST.CDS.3269
   MetaNetX MNXR461

13. pyruvate oxidase, EC 1.2.2.2
   H2O + Pyruvate + Ubiquinone-8 -> Acetate + CO2 + Ubiquinol-8  (cytoplasm)
   Genes: Proteus_vulgaris_CICC__.RAST.CDS.2396
   MetaNetX MNXR55841

14. pyruvate decarboxylase, EC 4.1.1.1
   H+ + Pyruvate -> Acetaldehyde + CO2  (cytoplasm)
   Genes: Proteus_vulgaris_CICC__.RAST.CDS.44
   MetaNetX MNXR4550

15. phosphoenolpyruvate carboxylase, reversible, EC 4.1.1.31
   H+ + Oxaloacetate + phosphate <-> CO2 + H2O + Phosphoenolpyruvate  (cytoplasm)
   Genes: Proteus_vulgaris_CICC__.RAST.CDS.2404
   MetaNetX MNXR4381

16. Dihydroxyacetone phosphotransferase, EC 2.7.1.121
   glycerone + Phosphoenolpyruvate -> Dihydroxyacetone phosphate + Pyruvate  (cytoplasm)
   Genes: Proteus_vulgaris_CICC__.RAST.CDS.3185 or Proteus_vulgaris_CICC__.RAST.CDS.3185 or Proteus_vulgaris_CICC__.RAST.CDS.3185 or Proteus_vulgaris_CICC__.RAST.CDS.3184 or Proteus_vulgaris_CICC__.RAST.CDS.3185 or Proteus_vulgaris_CICC__.RAST.CDS.3183
   MetaNetX MNXR1539

17. Methylglyoxal Synthase, EC 4.2.3.3
   Dihydroxyacetone phosphate -> methylglyoxal + phosphate  (cytoplasm)
   Genes: Proteus_vulgaris_CICC__.RAST.CDS.3272
   Rhea 17940; KEGG R01016; MetaNetX MNXR101551

18. Lactoylglutathione Lyase, EC 4.4.1.5
   Reduced glutathione + methylglyoxal -> (R)-S-lactoylglutathionate(1-)  (cytoplasm)
   Genes: Proteus_vulgaris_CICC__.RAST.CDS.3756
   Rhea 19072; KEGG R02530; MetaNetX MNXR100355

19. Hydroxyacylglutathione Hydrolase, EC 3.1.2.6
   H2O + (R)-S-lactoylglutathionate(1-) -> Reduced glutathione + H+ + D-lactate  (cytoplasm)
   Genes: Proteus_vulgaris_CICC__.RAST.CDS.1682
   Rhea 25248; KEGG R01736; MetaNetX MNXR100353

20. D-Lactate dehydrogenase irreversible, EC 1.1.2.4, 1.1.2.5
   2 Ferricytochrome c + D-lactate -> 2 Ferrocytochrome C + 2 H+ + Pyruvate  (cytoplasm)
   Genes: Proteus_vulgaris_CICC__.RAST.CDS.46 or Proteus_vulgaris_CICC__.RAST.CDS.287
   MetaNetX MNXR68632

21. D-lactate dehydrogenase, EC 1.1.2.4
   D-lactate + Ubiquinone-8 -> Pyruvate + Ubiquinol-8  (cytoplasm)
   Genes: Proteus_vulgaris_CICC__.RAST.CDS.46 or Proteus_vulgaris_CICC__.RAST.CDS.287
   MetaNetX MNXR69308

Genes: Proteus_vulgaris_CICC__.RAST.CDS.2674, Proteus_vulgaris_CICC__.RAST.CDS.647, Proteus_vulgaris_CICC__.RAST.CDS.575, Proteus_vulgaris_CICC__.RAST.CDS.2974, Proteus_vulgaris_CICC__.RAST.CDS.394, Proteus_vulgaris_CICC__.RAST.CDS.3046, Proteus_vulgaris_CICC__.RAST.CDS.2990, Proteus_vulgaris_CICC__.RAST.CDS.3269, Proteus_vulgaris_CICC__.RAST.CDS.3473, Proteus_vulgaris_CICC__.RAST.CDS.3472, Proteus_vulgaris_CICC__.RAST.CDS.3370, Proteus_vulgaris_CICC__.RAST.CDS.682, Proteus_vulgaris_CICC__.RAST.CDS.3185, Proteus_vulgaris_CICC__.RAST.CDS.3184, Proteus_vulgaris_CICC__.RAST.CDS.3183, Proteus_vulgaris_CICC__.RAST.CDS.46, Proteus_vulgaris_CICC__.RAST.CDS.287, Proteus_vulgaris_CICC__.RAST.CDS.1682, Proteus_vulgaris_CICC__.RAST.CDS.3756, Proteus_vulgaris_CICC__.RAST.CDS.774, Proteus_vulgaris_CICC__.RAST.CDS.3272, Proteus_vulgaris_CICC__.RAST.CDS.3321, Proteus_vulgaris_CICC__.RAST.CDS.572, Proteus_vulgaris_CICC__.RAST.CDS.2854, Proteus_vulgaris_CICC__.RAST.CDS.3322, Proteus_vulgaris_CICC__.RAST.CDS.571, Proteus_vulgaris_CICC__.RAST.CDS.2396, Proteus_vulgaris_CICC__.RAST.CDS.2404, Proteus_vulgaris_CICC__.RAST.CDS.2989, Proteus_vulgaris_CICC__.RAST.CDS.44

Subsystem: Pyruvate metabolism